Organism: Desulfonema limicola 5ac10, genome GCF_017377355.1 (Thermodesulfobacteriota); 37 of 67 orthologous groups of one pathway present.

- DusA, tRNA-dihydrouridine synthase (COG0042; EC 1.3.1.91): dnl_RS14095 (WP_207692348.1, 341 aa), dnl_RS25525 (WP_207688990.1, 321 aa), dnl_RS27720 (WP_207689454.1, 326 aa)
  (1) 5,6-dihydrouridine(20) in tRNA + NADP(+) = uridine(20) in tRNA + NADPH + H(+). (2) 5,6-dihydrouridine(20) in tRNA + NAD(+) = uridine(20) in tRNA + NADH + H(+)
- MiaA, tRNA A37 N6-isopentenylltransferase MiaA (COG0324; EC 2.5.1.75): dnl_RS05415 (WP_207690738.1, 317 aa)
  adenosine(37) in tRNA + dimethylallyl diphosphate = N(6)-dimethylallyladenosine(37) in tRNA + diphosphate
- MiaB, tRNA A37 methylthiotransferase MiaB (COG0621; EC 2.8.4.3): dnl_RS01095 (WP_207689940.1, 442 aa), dnl_RS17755 (WP_246514735.1, 448 aa), dnl_RS18650 (WP_207687746.1, 463 aa)
  N(6)-dimethylallyladenosine(37) in tRNA + (sulfur carrier)-SH + AH2 + 2 S-adenosyl-L-methionine = 2-methylsulfanyl-N(6)-dimethylallyladenosine(37) in tRNA + (sulfur carrier)-H + 5'-deoxyadenosine + L-methionine + A + S-adenosyl-L-homocysteine + 2 H(+)
- TsaB, tRNA A37 threonylcarbamoyladenosine modification protein TsaB (COG1214): dnl_RS17545 (WP_207687533.1, 234 aa)
- TsaC, tRNA A37 threonylcarbamoyladenosine synthetase subunit TsaC/SUA5/YrdC (COG0009; EC 2.7.7.87): dnl_RS09475 (WP_207691486.1, 202 aa), dnl_RS23275 (WP_207688592.1, 209 aa)
  L-threonine + hydrogencarbonate + ATP = L-threonylcarbamoyladenylate + diphosphate + H2O
- TsaD, tRNA A37 threonylcarbamoyltransferase TsaD (COG0533; EC 2.3.1.234): dnl_RS26285 (WP_207689202.1, 332 aa)
  L-threonylcarbamoyladenylate + adenosine(37) in tRNA = N(6)-L-threonylcarbamoyladenosine(37) in tRNA + AMP + H(+)
- TsaE, tRNA A37 threonylcarbamoyladenosine biosynthesis protein TsaE (COG0802): dnl_RS22210 (WP_207688406.1, 166 aa)
- Trm11, tRNA G10 N-methylase Trm11 (COG1041; EC 2.1.1.214): dnl_RS12900 (WP_207692133.1, 447 aa), dnl_RS15895 (WP_207687229.1, 521 aa), dnl_RS19700 (WP_207687940.1, 439 aa)
  guanosine(10) in tRNA + S-adenosyl-L-methionine = N(2)-methylguanosine(10) in tRNA + S-adenosyl-L-homocysteine + H(+)
- TrmD, tRNA G37 N-methylase TrmD (COG0336; EC 2.1.1.228): dnl_RS09370 (WP_207691467.1, 262 aa)
  guanosine(37) in tRNA + S-adenosyl-L-methionine = N(1)-methylguanosine(37) in tRNA + S-adenosyl-L-homocysteine + H(+)
- MnmA, tRNA U34 2-thiouridine synthase MnmA/TrmU, contains the PP-loop ATPase domain (COG0482; EC 2.8.1.13): dnl_RS17760 (WP_207687574.1, 340 aa), dnl_RS21455 (WP_207688268.1, 331 aa)
  S-sulfanyl-L-cysteinyl-[protein] + uridine(34) in tRNA + AH2 + ATP = 2-thiouridine(34) in tRNA + L-cysteinyl-[protein] + A + AMP + diphosphate + H(+)
- MnmE, tRNA U34 5-carboxymethylaminomethyl modifying GTPase MnmE/TrmE (COG0486): dnl_RS01570 (WP_207690028.1, 464 aa)
- MnmG, tRNA U34 5-carboxymethylaminomethyl modifying enzyme MnmG/GidA (COG0445): dnl_RS29100 (WP_207689708.1, 624 aa)
- PcnB, tRNA nucleotidyltransferase/poly(A) polymerase (COG0617; EC 2.7.7.72): dnl_RS21800 (WP_246514764.1, 894 aa), dnl_RS29110 (WP_207689710.1, 480 aa)
  a tRNA precursor + 2 CTP + ATP = a tRNA with a 3' CCA end + 3 diphosphate
- QueA, S-adenosylmethionine:tRNA-ribosyltransferase-isomerase (queuine synthetase) (COG0809; EC 2.4.99.17): dnl_RS01265 (WP_275950215.1, 350 aa)
  7-aminomethyl-7-carbaguanosine(34) in tRNA + S-adenosyl-L-methionine = epoxyqueuosine(34) in tRNA + adenine + L-methionine + 2 H(+)
- QueD, 6-pyruvoyl-tetrahydropterin synthase (COG0720; EC 4.1.2.50): dnl_RS01840 (WP_207690077.1, 127 aa)
  7,8-dihydroneopterin 3'-triphosphate + H2O = 6-carboxy-5,6,7,8-tetrahydropterin + triphosphate + acetaldehyde + 2 H(+)
- QueFC, NADPH-dependent 7-cyano-7-deazaguanine reductase QueF, C-terminal domain (COG0780; EC 1.7.1.13): dnl_RS03965 (WP_207690467.1, 132 aa)
  7-aminomethyl-7-carbaguanine + 2 NADP(+) = 7-cyano-7-carbaguanine + 2 NADPH + 3 H(+)
- QueG, Epoxyqueuosine reductase QueG (queuosine biosynthesis) (COG1600; EC 1.17.99.6): dnl_RS13990 (WP_207692329.1, 262 aa), dnl_RS21400 (WP_207688258.1, 289 aa), dnl_RS26415 (WP_207689230.1, 273 aa)
  epoxyqueuosine(34) in tRNA + AH2 = queuosine(34) in tRNA + A + H2O
- SpoU, tRNA G18 (ribose-2'-O)-methylase SpoU (COG0566; EC 2.1.1.34): dnl_RS15050 (WP_207687060.1, 243 aa)
  guanosine(18) in tRNA + S-adenosyl-L-methionine = 2'-O-methylguanosine(18) in tRNA + S-adenosyl-L-homocysteine + H(+)
- TadA, tRNA(Arg) A34 adenosine deaminase TadA (COG0590; EC 3.5.4.33): dnl_RS15950 (WP_207687238.1, 164 aa), dnl_RS26970 (WP_207689324.1, 165 aa)
  adenosine(34) in tRNA + H2O + H(+) = inosine(34) in tRNA + NH4(+)
- RluF, tRNA(Tyr)-35 pseudouridylate synthase RluF (COG1187): dnl_RS21795 (WP_246514763.1, 237 aa)
- Tgt, Queuine/archaeosine tRNA-ribosyltransferase (COG0343; EC 2.4.2.29): dnl_RS01270 (WP_207689972.1, 380 aa)
  7-aminomethyl-7-carbaguanine + guanosine(34) in tRNA = 7-aminomethyl-7-carbaguanosine(34) in tRNA + guanine
- TilS, tRNA(Ile)-lysidine synthase TilS/MesJ or tRNA-C32 2-thiocytidine synthase TtcA (COG0037; EC 6.3.4.19;EC 2.8.1.-): dnl_RS20730 (WP_275950193.1, 223 aa), dnl_RS28355 (WP_207689569.1, 483 aa)
  cytidine(34) in tRNA(Ile2) + L-lysine + ATP = lysidine(34) in tRNA(Ile2) + AMP + diphosphate + H(+)
- Trm4, tRNA-C34 or C48 C5-methylase Trm4/Trm9 (COG0144; EC:2.1.1.229;EC 2.1.1.-): dnl_RS09105 (WP_207691417.1, 451 aa)
  5-(carboxymethyl)uridine(34) in tRNA + S-adenosyl-L-methionine = 5-(2-methoxy-2-oxoethyl)uridine(34) in tRNA + S-adenosyl-L-homocysteine
- Trm7, tRNA-C32/G34 (ribose-2'-O)-methylase Trm7 (COG0293; EC 2.1.1.205): dnl_RS19000 (WP_207687811.1, 200 aa)
  cytidine(32)/guanosine(34) in tRNA + 2 S-adenosyl-L-methionine = 2'-O-methylcytidine(32)/2'-O-methylguanosine(34) in tRNA + 2 S-adenosyl-L-homocysteine + 2 H(+)
- TrmA, tRNA/tmRNA/rRNA uracil-C5-methylase, TrmA/RlmC/RlmD family (COG2265; EC 2.1.1.35;EC 2.1.1.189;EC 2.1.1.190): dnl_RS12300 (WP_207692021.1, 462 aa)
  uridine(54) in tRNA + S-adenosyl-L-methionine = 5-methyluridine(54) in tRNA + S-adenosyl-L-homocysteine + H(+); uridine(747) in 23S rRNA + S-adenosyl-L-methionine = 5-methyluridine(747) in 23S rRNA + S-adenosyl-L-homocysteine + H(+); uridine(1939) in 23S rRNA + S-adenosyl-L-methionine = 5-methyluridine(1939) in 23S rRNA + S-adenosyl-L-homocysteine + H(+)
- TrmJ, tRNA-C32,U32 (ribose-2'-O)-methylase TrmJ or a related methyltransferase (COG0565; EC 2.1.1.200): dnl_RS27955 (WP_246514829.1, 260 aa)
  (1) cytidine(32) in tRNA + S-adenosyl-L-methionine = 2'-O-methylcytidine(32) in tRNA + S-adenosyl-L-homocysteine + H(+). (2) uridine(32) in tRNA + S-adenosyl-L-methionine = 2'-O-methyluridine(32) in tRNA + S-adenosyl-L-homocysteine + H(+)
- Dcm, tRNA-C38 C5-methylase DNMT2/TRDMT1 (COG0270; EC 2.1.1.204): dnl_RS09050 (WP_207691408.1, 401 aa), dnl_RS10555 (WP_207691687.1, 119 aa), dnl_RS10585 (WP_207691691.1, 202 aa), dnl_RS14990 (WP_207687049.1, 393 aa), dnl_RS15060 (WP_207687062.1, 649 aa), dnl_RS27875 (WP_207689483.1, 314 aa)
  cytidine(38) in tRNA + S-adenosyl-L-methionine = 5-methylcytidine(38) in tRNA + S-adenosyl-L-homocysteine + H(+)
- CmoB, tRNA-U34 carboxymethyltransferase CmoB (COG0500; EC 2.5.1.-): dnl_RS12525 (WP_207692062.1, 263 aa)
- CmoM, tRNA-U34 5-carboxymethoxyuridine methylase CmoM (COG2227; EC:2.1.1.-): dnl_RS05690 (WP_207690790.1, 257 aa), dnl_RS06715 (WP_207690977.1, 282 aa), dnl_RS06725 (WP_207690979.1, 236 aa), dnl_RS06860 (WP_207691004.1, 208 aa), dnl_RS09435 (WP_246514902.1, 258 aa), dnl_RS12530 (WP_207692063.1, 587 aa), dnl_RS19355 (WP_207687877.1, 275 aa), dnl_RS19370 (WP_207687880.1, 241 aa), dnl_RS21210 (WP_207688221.1, 218 aa), dnl_RS27895 (WP_207689487.1, 253 aa)
- TapT, tRNA-U47 aminocarboxypropyltransferase TapT (COG1187; EC:2.5.1.25): dnl_RS21795 (WP_246514763.1, 237 aa)
  a uridine in tRNA + S-adenosyl-L-methionine = a 3-[(3S)-3-amino-3-carboxypropyl]uridine in tRNA + S-methyl-5'-thioadenosine + H(+)
- TrmL, tRNA(Leu) C34 or U34 (ribose-2'-O)-methylase TrmL, contains SPOUT domain (COG0219; EC 2.1.1.207): dnl_RS05440 (WP_207690743.1, 168 aa)
  (1) cytidine(34) in tRNA + S-adenosyl-L-methionine = 2'-O-methylcytidine(34) in tRNA + S-adenosyl-L-homocysteine + H(+). (2) 5-carboxymethylaminomethyluridine(34) in tRNA(Leu) + S-adenosyl-L-methionine = 5-carboxymethylaminomethyl-2'-O-methyluridine(34) in tRNA(Leu) + S-adenosyl-L-homocysteine + H(+)
- TrmN6, tRNA1(Val) A37 N6-methylase TrmN6 (COG4123; EC 2.1.1.223): dnl_RS03015 (WP_207690295.1, 343 aa), dnl_RS04345 (WP_207690542.1, 343 aa), dnl_RS25595 (WP_207689002.1, 241 aa), dnl_RS28715 (WP_207689635.1, 343 aa)
  adenosine(37) in tRNA1(Val) + S-adenosyl-L-methionine = N(6)-methyladenosine(37) in tRNA1(Val) + S-adenosyl-L-homocysteine + H(+)
- TrmO, tRNA (Thr-GGU) A37 N6-methylase (COG1720; EC 2.1.1.-): dnl_RS11340 (WP_207691839.1, 181 aa), dnl_RS12295 (WP_207692020.1, 133 aa), dnl_RS29300 (WP_207689746.1, 233 aa)
- TrmR, tRNA 5-hydroxyU34 O-methylase TrmR/YrrM (COG4122; EC 2.1.1.-): dnl_RS29160 (WP_207689720.1, 216 aa)
- Trm14, tRNA-G6 N2-methylase Trm14 (COG0116; EC 2.1.1.256): dnl_RS02545 (WP_207690209.1, 384 aa), dnl_RS21920 (WP_207688352.1, 391 aa)
  guanosine(6) in tRNA + S-adenosyl-L-methionine = N(2)-methylguanosine(6) in tRNA + S-adenosyl-L-homocysteine + H(+)
- TruA, tRNA-U38,U39,U40 pseudouridine synthase TruA (COG0101; EC 5.4.99.12): dnl_RS21780 (WP_207688328.1, 247 aa)
  uridine(38/39/40) in tRNA = pseudouridine(38/39/40) in tRNA
- TruB, tRNA-U55 pseudouridine synthase TruB (COG0130; EC 5.4.99.25): dnl_RS04005 (WP_207690475.1, 308 aa)
  uridine(55) in tRNA = pseudouridine(55) in tRNA
Not found in this genome: MiaE (COG4445), TcdA (COG1179), Bud32 (COG3642), Pcc1 (COG2892), TrmB (COG0220), MnmC (COG4121), QueC (COG0603), QueE (COG0602), CCA1 (COG1746), Cgi121 (COG1617), Gcd14 (COG2519), Pus10 (COG1258), SEN2 (COG1676), SelU (COG2603), Tan1 (COG1818), Thg1 (COG4021), TiaS (COG1571), TmcA (COG1444), TmcAL (COG1323), Trl1 (COG5324), Trm5 (COG2520), TrmFO (COG1206), TrmK (COG2384), TrmY (COG1901), Trm1 (COG1867), Trm10 (COG2419), TruD (COG0585), Tyw1 (COG0731), Tyw3 (COG1590),  (COG2117)

Pathway or system: tRNA modification.
